Upstream protein: GRB14
Organism: Homo sapiens
Modification: phosphorylation
Evidence: text mining, prediction, high-throughput screens or automatic expansion of pathway diagrams; not curated as such by hand; the effect may be indirect
Protein name: Growth factor receptor-bound protein 14

Proteins and sites reported downstream:
- RET: Tyr905 [REACH; PMID 22158039]